Organism: Succinivibrio dextrinosolvens DSM 3072. Proteins placed by automatic annotation (unreviewed entries).

Sub-pathway: IMP from hypoxanthine
Step 1 of 1: hypoxanthine phosphoribosyltransferase (EC 2.4.2.8). Genes: SAMN02745213_00035 (A0A1T4UV97)
  GMP + diphosphate = guanine + 5-phospho-alpha-D-ribose 1-diphosphate [RHEA:25424]
  IMP + diphosphate = hypoxanthine + 5-phospho-alpha-D-ribose 1-diphosphate [RHEA:17973]

Pathway: IMP biosynthesis via salvage pathway (purine metabolism) in Succinivibrio dextrinosolvens DSM 3072.
